Multi-process regulation > Programmed Cell Death (PCD) system > LSD-interacting PCD regulatory protein (GILP)
Brassica oleracea, MapMan bin assignment (PLAZA 5.0)

Identifier: 27.2.2
Parent bin: Multi-process regulation > Programmed Cell Death (PCD) system

Genes assigned to this bin (2):
- BolC2t06540H
- BolC9t59228H
